Organism: Rummeliibacillus stabekisii PP9, genome GCF_001617605.1 (Bacilli); 5 of 24 orthologous groups of one pathway present.

- PduO, Cob(II)alamin adenosyltransferase (COG2096; EC 2.5.1.17): ATY39_RS16685 (WP_066791697.1, 196 aa)
- CbiB, Cobalamin biosynthesis protein CobD/CbiB (COG1270; EC 6.3.1.10): ATY39_RS16655 (WP_066791689.1, 318 aa)
- CobU, Adenosyl cobinamide kinase/adenosyl cobinamide phosphate guanylyltransferase (COG2087; EC 2.7.7.62;EC 2.7.1.156): ATY39_RS16665 (WP_066791691.1, 192 aa), ATY39_RS16680 (WP_066792078.1, 132 aa)
- CobS, Cobalamin synthase CobS (adenosylcobinamide-GDP ribazoletransferase) (COG0368; EC 2.7.8.26): ATY39_RS16670 (WP_066791693.1, 254 aa)
- CbiZ, Adenosylcobinamide hydrolase (COG1865; EC 3.5.1.90): ATY39_RS16650 (WP_066791688.1, 491 aa)
Not found in this genome: CysG (COG0007), CobF (COG2243), CobJ (COG1010), CobM (COG2875), CobK (COG2099), CobL (COG2241), CobL (COG2242), CobH (COG2082), CobB (COG1797), CobN (COG1429), CobT2 (COG4547), BtuR (COG2109), CobQ (COG1492), CobY (COG2266), CbiK (COG4822), SirB (COG2138), CbiG (COG2073), CbiD (COG1903), CobT (COG2038)

Pathway or system: Cobalamine/B12 biosynthesis.
